A KEGG organism pathway
Organism: Neorhizobium sp. SOG26 (Prokaryotes > Bacteria > Alphaproteobacteria > Neorhizobium)
Derived from the reference map by orthology, which does not show that the pathway is active here.

## Reaction sequence 1
1) L-Glutamate => gamma-L-Glutamyl-L-cysteine. ATP + L-Glutamate + L-Cysteine <=> ADP + Orthophosphate + gamma-L-Glutamyl-L-cysteine (R00894, EC 6.3.2.2). Catalysed by glutamate---cysteine ligase: CYG48_01570.
2) gamma-L-Glutamyl-L-cysteine => Glutathione. ATP + gamma-L-Glutamyl-L-cysteine + Glycine <=> ADP + Orthophosphate + Glutathione (R00497, EC 6.3.2.3). Catalysed by glutathione synthase: CYG48_16485.

## Further reactions
5-Oxoproline => L-Glutamate. ATP + 5-Oxoproline + 2 H2O <=> ADP + Orthophosphate + L-Glutamate (R00251, EC 3.5.2.9). Catalysed by 5-oxoprolinase (ATP-hydrolysing): CYG48_15530.
NADPH + Glutathione disulfide => NADP+ + Glutathione. 2 Glutathione + NADP+ <=> Glutathione disulfide + NADPH + H+ (R00115, EC 1.8.1.7). Catalysed by glutathione reductase (NADPH): gor (CYG48_07380).
Glutathione => Cys-Gly + L-Glutamate. Glutathione + H2O <=> Cys-Gly + L-Glutamate (R00494, EC 3.4.19.13). Catalysed by gamma-glutamyltranspeptidase / glutathione hydrolase: ggt (CYG48_04290), CYG48_19500.
Cys-Gly => Glycine + L-Cysteine. Cys-Gly + H2O <=> L-Cysteine + Glycine (R00899, EC 3.4.11.1, 3.4.11.2). Catalysed by leucyl aminopeptidase: CYG48_03820, CYG48_16195; aminopeptidase N: CYG48_03165.
Glutathione + L-Amino acid => (5-L-Glutamyl)-L-amino acid + Cys-Gly. Glutathione + L-Amino acid <=> Cys-Gly + (5-L-Glutamyl)-L-amino acid (R01262, EC 2.3.2.2). Catalysed by gamma-glutamyltranspeptidase / glutathione hydrolase: ggt, CYG48_19500.
RX + Glutathione => R-S-Glutathione. RX + Glutathione <=> Halide + R-S-Glutathione (R03522, EC 2.5.1.18). Catalysed by glutathione S-transferase: CYG48_02545, CYG48_02560, CYG48_03905, CYG48_06125, CYG48_11320, CYG48_11835, CYG48_14180, CYG48_16430.
R-S-Glutathione => R-S-Cysteinylglycine + L-Glutamate. R-S-Glutathione + H2O <=> R-S-Cysteinylglycine + L-Glutamate (R03916, EC 2.3.2.2). Catalysed by gamma-glutamyltranspeptidase / glutathione hydrolase: ggt, CYG48_19500.
R-S-Cysteinylglycine => S-Substituted L-cysteine + Glycine. R-S-Cysteinylglycine + H2O <=> S-Substituted L-cysteine + Glycine (R04951, EC 3.4.11.1, 3.4.11.2). Catalysed by leucyl aminopeptidase: CYG48_03820, CYG48_16195; aminopeptidase N: CYG48_03165.
Glutathione <=> Cys-Gly + 5-Oxoproline (R11861, EC 4.3.2.7). Catalysed by glutathione-specific gamma-glutamylcyclotransferase: CYG48_13015.
Glutathione => Glutathione disulfide. 2 Glutathione + ROOH <=> Glutathione disulfide + H2O + ROH (R12578, EC 1.11.1.27). Catalysed by glutaredoxin/glutathione-dependent peroxiredoxin: CYG48_02220.
NADP+ => NADPH. Isocitrate + NADP+ <=> 2-Oxoglutarate + CO2 + NADPH + H+ (R00267, EC 1.1.1.42). Catalysed by isocitrate dehydrogenase: CYG48_06135.
NADP+ => NADPH. 6-Phospho-D-gluconate + NADP+ <=> D-Ribulose 5-phosphate + CO2 + NADPH + H+ (R01528, EC 1.1.1.44). Catalysed by 6-phosphogluconate dehydrogenase: CYG48_06660.
NADP+ => NADPH. beta-D-Glucose 6-phosphate + NADP+ <=> D-Glucono-1,5-lactone 6-phosphate + NADPH + H+ (R02736, EC 1.1.1.363, 1.1.1.49). Catalysed by glucose-6-phosphate 1-dehydrogenase: zwf (CYG48_01310).
L-Ornithine => Putrescine. L-Ornithine <=> Putrescine + CO2 (R00670, EC 4.1.1.17). Catalysed by ornithine decarboxylase: CYG48_11330.

This pathway is Glutathione metabolism - Neorhizobium sp. SOG26.
KEGG pathway neo00480
Class: Metabolism > Metabolism of other amino acids

## Modules complete in this genome
Glutathione biosynthesis, glutamate => glutathione (M00118)
